# Amino acid metabolism > biosynthesis > pyruvate family > pyruvate-derived amino acids > leucine

Organism: Chlamydomonas reinhardtii
Source: MapMan bin assignment (PLAZA 5.0)

Amino acid metabolism > biosynthesis > pyruvate family > pyruvate-derived amino acids > leucine > isopropylmalate isomerase heterodimer (2):
CHLRE_06g252650v5, CHLRE_01g004500v5

Amino acid metabolism > biosynthesis > pyruvate family > pyruvate-derived amino acids > leucine > 3-isopropylmalate dehydrogenase (1):
- CHLRE_07g325400v5 (uncharacterized protein)

Identifier: 4.1.3.2.5
Parent bin: Amino acid metabolism > biosynthesis > pyruvate family > pyruvate-derived amino acids
Child terms with annotated genes: Amino acid metabolism > biosynthesis > pyruvate family > pyruvate-derived amino acids > leucine > isopropylmalate isomerase heterodimer (2); Amino acid metabolism > biosynthesis > pyruvate family > pyruvate-derived amino acids > leucine > 3-isopropylmalate dehydrogenase (1)
